N-acetylneuraminate metabolism in Amycolatopsis endophytica

Class: Amino-sugar metabolism. Proteins placed by automatic annotation (unreviewed entries).

Member: N-acylneuraminate cytidylyltransferase (EC 2.7.7.43). Genes: HNR02_001541 (A0A853AZM2)
  an N-acylneuraminate + CTP = a CMP-N-acyl-beta-neuraminate + diphosphate [RHEA:11344]
